Menaquinone biosynthesis in Rhodovulum euryhalinum

Class: Quinol/quinone metabolism. Proteins placed by automatic annotation (unreviewed entries).

Sub-pathway: menaquinol from 1,4-dihydroxy-2-naphthoate
Step 2 of 2: demethylmenaquinone methyltransferase (EC 2.1.1.163); 2-methoxy-6-polyprenyl-1,4-benzoquinol methylase (EC 2.1.1.201). Genes: ubiE (EV655_102302, A0A4R2KLX3)
  a 2-demethylmenaquinol + S-adenosyl-L-methionine = a menaquinol + S-adenosyl-L-homocysteine + H(+) [RHEA:42640]
  a 2-methoxy-6-(all-trans-polyprenyl)benzene-1,4-diol + S-adenosyl-L-methionine = a 5-methoxy-2-methyl-3-(all-trans-polyprenyl)benzene-1,4-diol + S-adenosyl-L-homocysteine + H(+) [RHEA:28286]
